Escherichia sp. HH154_1D HH-P049
================================

Carbohydrate-active enzymes of this genome, by CAZy family (locus or protein name [GenBank protein]).
Taxonomy ID: 2509664
Lineage: cellular organisms; Bacteria; Pseudomonadati; Pseudomonadota; Gammaproteobacteria; Enterobacterales; Enterobacteriaceae; Escherichia; unclassified Escherichia
Glycoside Hydrolases (GH) in 54 proteins; GlycosylTransferases (GT) in 42 proteins; Carbohydrate Esterases (CE) in 4 proteins; Carbohydrate-Binding Modules (CBM) in 8 proteins

GH1 (2): EsCd1HHP049_03531 (BglA) [BDI47558.1]; EsCd1HHP049_03308 (BglB) [BDI47363.1]
GH2 (3): EsCd1HHP049_02022 (UidA) [BDI46280.1]; EsCd1HHP049_03736 (EbgA) [BDI47739.1]; EsCd1HHP049_00370 (LacZ) [BDI44859.1]
GH3 (2): EsCd1HHP049_01414 (NagZ) [BDI45742.1]; EsCd1HHP049_02594 (BglX) [BDI46768.1]
GH4 (3): EsCd1HHP049_04904 (MelA) [BDI48706.1]; EsCd1HHP049_04437 (GlvA) [BDI48324.1]; EsCd1HHP049_02143 (ChbF) [BDI46384.1]
GH8 (1): EsCd1HHP049_04241 (BcsZ) [BDI48156.1]
GH13 (4): EsCd1HHP049_02344 (AmyA) [BDI46552.1]; EsCd1HHP049_05032 (TreC) [BDI48810.1]; EsCd1HHP049_01666 (YcjM) [BDI45951.1]; EsCd1HHP049_04289 (MalS) [BDI48194.1]
GH19 (2): EsCd1HHP049_04324 [BDI48225.1]; EsCd1HHP049_03001 [BDI47114.1]
GH23 (4): EsCd1HHP049_03110 (MltF) [BDI47205.1]; EsCd1HHP049_01539 (EmtA) [BDI45849.1]; EsCd1HHP049_03594 (MltC) [BDI47614.1]; EsCd1HHP049_05246 (SlT) [BDI49000.1]
GH23+CBM50+CBM50 (1): EsCd1HHP049_00226 (MltD) [BDI44729.1]
GH24 (7): EsCd1HHP049_05185 (fragment) [BDI48940.1]; EsCd1HHP049_00619 (Rrrd_1) [BDI45085.1]; EsCd1HHP049_01138 (Rrrd_2) [BDI45505.1]; EsCd1HHP049_05184 (fragment) [BDI48939.1]; EsCd1HHP049_01294 [BDI45648.1]; EsCd1HHP049_01462 [BDI45784.1]; EsCd1HHP049_03195 [BDI47277.1]
GH25 (1): EsCd1HHP049_02563 (YegX) [BDI46742.1]
GH31 (2): EsCd1HHP049_04660 (YihQ) [BDI48504.1]; EsCd1HHP049_04400 (YicI) [BDI48292.1]
GH32 (1): EsCd1HHP049_02844 [BDI46983.1]
GH37 (2): EsCd1HHP049_01548 (TreA) [BDI45857.1]; EsCd1HHP049_04229 (TreF) [BDI48145.1]
GH63 (1): EsCd1HHP049_03740 (YgjK) [BDI47743.1]
GH65 (1): EsCd1HHP049_01673 (YcjT) [BDI45957.1]
GH77 (1): EsCd1HHP049_04117 (MalQ) [BDI48054.1]
GH102 (1): EsCd1HHP049_03419 (MltA) [BDI47458.1]
GH103 (1): EsCd1HHP049_03293 (MltB) [BDI47356.1]
GH104 (2): EsCd1HHP049_01218 [BDI45578.1]; EsCd1HHP049_02527 [BDI46709.1]
GH108 (3): EsCd1HHP049_01730 [BDI46007.1]; EsCd1HHP049_03908 [BDI47878.1]; EsCd1HHP049_01951 [BDI46219.1]
GH127 (1): EsCd1HHP049_04306 [BDI48209.1]
GH186 (1): EsCd1HHP049_01792 (OpgD) [BDI46068.1]
GHnc (4): EsCd1HHP049_03245 (YgaR) [BDI47326.1]; EsCd1HHP049_03468 (PbL) (fragment) [BDI47501.1]; EsCd1HHP049_05403 (IpgF) [BDI49149.1]; EsCd1HHP049_01404 (YceG) [BDI45735.1]
GT1 (1): EsCd1HHP049_05488 (fragment) [BDI49232.1]
GT2 (7): EsCd1HHP049_02749 (ArnC) [BDI46901.1]; EsCd1HHP049_02479 (WcaE) [BDI46665.1]; EsCd1HHP049_04243 (BcsA) [BDI48158.1]; EsCd1HHP049_04356 (WaaH) [BDI48255.1]; EsCd1HHP049_02483 (WcaA) [BDI46669.1]; EsCd1HHP049_01359 (OpgH) [BDI45702.1]; EsCd1HHP049_02455 (RfbF) [BDI46642.1]
GT4 (10): EsCd1HHP049_05486 [BDI49231.1]; EsCd1HHP049_02452 (fragment) [BDI46639.1]; EsCd1HHP049_02457 [BDI46644.1]; EsCd1HHP049_02468 (WcaL) [BDI46655.1]; EsCd1HHP049_02474 (WcaI) [BDI46660.1]; EsCd1HHP049_04374 (WaaG) [BDI48270.1]; EsCd1HHP049_02454 (fragment) [BDI46641.1]; EsCd1HHP049_02453 (fragment) [BDI46640.1]; EsCd1HHP049_02451 (fragment) [BDI46638.1]; EsCd1HHP049_04369 (WaaB) [BDI48266.1]
GT5 (1): EsCd1HHP049_04132 (GlgA) [BDI48069.1]
GT8 (2): EsCd1HHP049_04366 (fragment) [BDI48264.1]; EsCd1HHP049_04367 (fragment) [BDI48265.1]
GT9 (3): EsCd1HHP049_04361 (WaaC) [BDI48260.1]; EsCd1HHP049_04363 (fragment) [BDI48262.1]; EsCd1HHP049_04360 (WaaF) [BDI48259.1]
GT19 (1): EsCd1HHP049_00193 (LpxB) [BDI44708.1]
GT20 (1): EsCd1HHP049_02314 (OtsA) [BDI46527.1]
GT28 (1): EsCd1HHP049_00103 (MurG) [BDI44633.1]
GT30 (1): EsCd1HHP049_04376 (WaaA) [BDI48271.1]
GT35 (2): EsCd1HHP049_04118 (Glgp_1) [BDI48055.1]; EsCd1HHP049_04131 (Glgp_2) [BDI48068.1]
GT51 (4): EsCd1HHP049_03868 (MtgA) [BDI47840.1]; EsCd1HHP049_00161 (MrcB) [BDI44684.1]; EsCd1HHP049_04095 (MrcA) [BDI48035.1]; EsCd1HHP049_03069 (PbpC) [BDI47175.1]
GT56 (1): EsCd1HHP049_04564 (WecF) [BDI48427.1]
GT73 (1): EsCd1HHP049_04364 (WaaZ) [BDI48263.1]
GT83 (1): EsCd1HHP049_02752 (ArnT) [BDI46902.1]
GT119 (2): EsCd1HHP049_00102 (FtsW) [BDI44632.1]; EsCd1HHP049_00727 (MrdB) [BDI45175.1]
GT120 (1): EsCd1HHP049_04565 (WzyE) [BDI48428.1]
GTnc (2): EsCd1HHP049_00657 (NfrB) [BDI45122.1]; EsCd1HHP049_02481 (WcaC) [BDI46667.1]
CE8 (1): EsCd1HHP049_00876 (YbhC) [BDI45291.1]
CE9 (2): EsCd1HHP049_00770 (NagA) [BDI45200.1]; EsCd1HHP049_03797 (AgaA) [BDI47790.1]
CE11 (1): EsCd1HHP049_00109 (LpxC) [BDI44638.1]
CBM34+GH13 (1): EsCd1HHP049_00430 (MalZ) [BDI44912.1]
CBM48+GH13 (2): EsCd1HHP049_04135 (GlgB) [BDI48072.1]; EsCd1HHP049_04134 (GlgX) [BDI48071.1]
CBM50 (4): EsCd1HHP049_03252 (YgaU) [BDI47333.1]; EsCd1HHP049_02269 (MepM) [BDI46493.1]; EsCd1HHP049_03340 (NlpD) [BDI47390.1]; EsCd1HHP049_03495 (YgeR) [BDI47526.1]